Organism: Triticum aestivum
Source: MapMan bin assignment (PLAZA 5.0)

Adenosine deamination (11):
LOC123047505 LOC123047506 LOC123050716 LOC123070346 LOC123085727 LOC123088043 LOC123092275 LOC123097612 LOC123103322 LOC123120744 LOC123191127

Histidine-tRNA maturation (7):
- LOC123058199 (tRNA(His) guanylyltransferase 1)
- LOC123069455 (tRNA(His) guanylyltransferase 2)
- LOC123077969 (tRNA(His) guanylyltransferase 2)
- LOC123094481 (tRNA(His) guanylyltransferase 2-like)
- LOC123102336 (tRNA(His) guanylyltransferase 2)
- LOC123110529 (tRNA(His) guanylyltransferase 2)
- LOC123119525 (tRNA(His) guanylyltransferase 2)

TRNA-derived fragment biogenesis (24):
- LOC123041280 (ribonuclease 3)
- LOC123044111 (ribonuclease 1)
- LOC123048960 (ribonuclease 1-like)
- LOC123048962 (ribonuclease 1)
- LOC123051992 (ribonuclease 1)
- LOC123058901 (ribonuclease 2)
- LOC123062869 (ribonuclease 2)
- LOC123066058 (ribonuclease 2)
- LOC123071713 (ribonuclease 2)
- LOC123075115 (ribonuclease 2)
- LOC123080060 (ribonuclease 2)
- LOC123090606 (ribonuclease 1)
- LOC123117142 (ribonuclease 1-like)
- LOC123121102 (ribonuclease 1)
- LOC123131101 (ribonuclease 1)
- LOC123134706 (ribonuclease 1)
- LOC123167492 (ribonuclease 1)
- LOC123181023 (ribonuclease 1)
- LOC123184950 (ribonuclease 1)
- LOC123185356 (ribonuclease 3)
- LOC123187858 (ribonuclease 1)
- LOC542947 (ribonuclease 1)
- LOC543132 (ribonuclease 1)
- LOC543134 (ribonuclease 3)

N6-threonylcarbamoylation (30):
GCP1, LOC123041458, LOC123042107, LOC123054591, LOC123060027, LOC123060641, LOC123062794, LOC123068507, LOC123069241, LOC123076996, LOC123076997, LOC123077005, LOC123077762, LOC123084985, LOC123093080, LOC123098365, LOC123102464, LOC123103814, LOC123110641, LOC123110653, LOC123112050, LOC123112051, LOC123115601, LOC123121586, LOC123151793,
LOC123157856, LOC123171058, LOC123180810, LOC123186107, TraesCS3D03G0838400

Pseudouridylation (44):
- LOC123180737 (tRNA pseudouridine synthase A 1)
- LOC123060259 (tRNA pseudouridine(38/39) synthase)
- LOC123105416 (RNA pseudouridine synthase 7)
- LOC123111073 (tRNA pseudouridine synthase A)
- TraesCS4B03G0474100
- LOC123103870 (uncharacterized LOC123103870)
- LOC123155561 (tRNA pseudouridine synthase A)
- LOC123139365 (pseudouridylate synthase 7 homolog)
- LOC123077271 (tRNA pseudouridine(38/39) synthase)
- LOC123103274 (RNA pseudouridine synthase 4, mitochondrial)
- LOC123113687 (RNA pseudouridine synthase 7)
- LOC123170431 (RNA pseudouridine synthase 2, chloroplastic)
- LOC123119763 (RNA pseudouridine synthase 1)
- LOC123110762 (RNA pseudouridine synthase 1)
- LOC123102576 (RNA pseudouridine synthase 1)
- LOC123179896 (uncharacterized LOC123179896)
- LOC123120610 (RNA pseudouridine synthase 4, mitochondrial)
- LOC123149289 (tRNA pseudouridine synthase A)
- LOC123127959 (tRNA pseudouridine synthase A)
- LOC123092486 (RNA pseudouridine synthase 5)
- LOC123097798 (RNA pseudouridine synthase 5)
- LOC123062207 (pseudouridylate synthase 7 homolog)
- LOC123137671 (tRNA pseudouridine synthase A)
- LOC123054181 (tRNA pseudouridine synthase Pus10)
- LOC123190071 (tRNA pseudouridine synthase Pus10)
- LOC123123215 (RNA pseudouridine synthase 7)
- LOC123163813 (tRNA pseudouridine synthase A)
- LOC123097529 (putative tRNA pseudouridine synthase)
- LOC123085558 (RNA pseudouridine synthase 5)
- TraesCS1B03G0435100
- LOC123149656 (RNA pseudouridine synthase 2, chloroplastic)
- LOC123159688 (RNA pseudouridine synthase 3, mitochondrial)
- LOC123111465 (RNA pseudouridine synthase 4, mitochondrial)
- LOC123061994 (multisubstrate pseudouridine synthase 7)
- LOC123043153 (tRNA pseudouridine synthase A 1)
- LOC123085811 (putative tRNA pseudouridine synthase)
- LOC123046326 (tRNA pseudouridine synthase Pus10)
- LOC123167500 (RNA pseudouridine synthase 3, mitochondrial)
- LOC123160360 (RNA pseudouridine synthase 2, chloroplastic)
- LOC123102869 (tRNA pseudouridine synthase A)
- LOC123151453 (RNA pseudouridine synthase 3, mitochondrial)
- LOC123145056 (tRNA pseudouridine synthase A)
- LOC123182561 (pseudouridylate synthase 7 homolog)
- LOC123186027 (uncharacterized LOC123186027)

Dihydrouridylation (12):
LOC123043074, LOC123045176, LOC123046033, LOC123050965, LOC123053011, LOC123053909, LOC123148256, LOC123156509, LOC123166974, LOC123186928, LOC123188925, LOC123189803

Thiolation (21):
LOC123093344, LOC123102260, LOC123102386, LOC123102471, LOC123103746, LOC123110484, LOC123110563, LOC123116180, LOC123119443, LOC123119577, LOC123119703, LOC123124802, LOC123132410, LOC123132412, LOC123136487, LOC123136488, LOC123151932, LOC123162177, LOC123167010, LOC543057, TraesCS6D03G0285100

Methylthiolation (3):
- LOC123053344 (threonylcarbamoyladenosine tRNA methylthiotransferase)
- LOC123189245 (threonylcarbamoyladenosine tRNA methylthiotransferase)
- LOC123045496 (threonylcarbamoyladenosine tRNA methylthiotransferase)

TRNA methylation (69):
LOC123138210, LOC123187476, LOC123046896, LOC123186905, LOC123053052, LOC123045217, LOC123095993, LOC123188965, LOC123121800, LOC123145461, LOC123104052, LOC123057555, LOC123051549, LOC123172206, LOC123148587, LOC123128353, LOC123097914, LOC123167862, LOC123087791, LOC123073675, LOC123114136, LOC123105924, LOC123077824, LOC123122806, LOC123093975,
LOC123157155, LOC123069304, LOC123159603, LOC123106138, LOC123190571, LOC123187904, LOC123098987, LOC123064340, LOC123123625, LOC123043681, LOC123127651, LOC123050935, LOC123043256, LOC123098962, LOC123077421, LOC123060501, LOC123138087, LOC123060365, LOC123093716, LOC123093754, LOC123051124, LOC123054737, LOC123113298, TraesCS5A03G1296600, LOC123060739,
LOC123067375, LOC123128253, LOC123069054, LOC123092607, LOC123112276, LOC123106102, LOC123187076, LOC123085438, TraesCS2D03G0356100, LOC123105006, LOC123145352, LOC123148946, TraesCS2B03G0455900, LOC123090971, LOC123086996, LOC123137410, LOC123164850, LOC123144756, LOC123105900

MRNA methylation (66):
LOC123042933, LOC123043084, LOC123043847, LOC123046895, LOC123048820, LOC123050820, LOC123050981, LOC123051721, LOC123051722, LOC123055063, LOC123061255, LOC123061877, LOC123069923, LOC123070566, LOC123078283, LOC123078977, LOC123084881, LOC123085703, LOC123088144, LOC123092302, LOC123093206, LOC123093515, LOC123097639, LOC123098474, LOC123098790,
LOC123105013, LOC123105358, LOC123105359, LOC123105822, LOC123113306, LOC123113623, LOC123113626, LOC123113758, LOC123122346, LOC123122818, LOC123123148, LOC123123149, LOC123127974, LOC123132141, LOC123137653, LOC123145073, LOC123147804, LOC123149183, LOC123150841, LOC123152652, LOC123154873, LOC123155695, LOC123156728, LOC123157295, LOC123163938,
LOC123164224, LOC123164557, LOC123168456, LOC123180059, LOC123180598, LOC123181046, LOC123181163, LOC123181949, LOC123186946, LOC123187633, LOC123187634, LOC123187765, LOC123191197, TraesCS1A03G0256200, TraesCS4A03G0937300, TraesCS7B03G0467100

Acetylation (6):
- LOC123051602 (uncharacterized LOC123051602)
- LOC123084960 (RNA cytidine acetyltransferase 1)
- LOC123187537 (THUMP domain-containing protein 1 homolog)
- LOC123098409 (RNA cytidine acetyltransferase 1)
- LOC123043742 (uncharacterized LOC123043742)
- LOC123093134 (RNA cytidine acetyltransferase 1)

MapMan bin: RNA processing > RNA modification
Identifier: 16.5
Parent bin: RNA processing
Child terms with annotated genes: RNA processing > RNA modification > adenosine deamination (11); RNA processing > RNA modification > histidine-tRNA maturation (7); RNA processing > RNA modification > tRNA-derived fragment biogenesis (24); RNA processing > RNA modification > N6-threonylcarbamoylation (30); RNA processing > RNA modification > pseudouridylation (44); RNA processing > RNA modification > dihydrouridylation (12); RNA processing > RNA modification > thiolation (21); RNA processing > RNA modification > methylthiolation (3); RNA processing > RNA modification > tRNA methylation (69); RNA processing > RNA modification > mRNA methylation (66); RNA processing > RNA modification > acetylation (6)
